Organism: Pseudolactococcus reticulitermitis. Proteins placed by automatic annotation (unreviewed entries).

Sub-pathway: L-serine from 3-phospho-D-glycerate
Step 1 of 3: phosphoglycerate dehydrogenase (EC 1.1.1.95); 2-oxoglutarate reductase (EC 1.1.1.399). Genes: RsY01_778 (A0A224X6T5)
  (2R)-3-phosphoglycerate + NAD(+) = 3-phosphooxypyruvate + NADH + H(+) [RHEA:12641]
  (R)-2-hydroxyglutarate + NAD(+) = 2-oxoglutarate + NADH + H(+) [RHEA:49612]
Step 2 of 3: phosphoserine transaminase (EC 2.6.1.52). Genes: serC (RsY01_777, A0A224WYG4)
  O-phospho-L-serine + 2-oxoglutarate = 3-phosphooxypyruvate + L-glutamate [RHEA:14329]
  4-(phosphooxy)-L-threonine + 2-oxoglutarate = (R)-3-hydroxy-2-oxo-4-phosphooxybutanoate + L-glutamate [RHEA:16573]
Step 3 of 3: phosphoserine phosphatase (EC 3.1.3.3). Genes: RsY01_2019 (A0A224X2V4)
  O-phospho-L-serine + H2O = L-serine + phosphate [RHEA:21208]
  O-phospho-D-serine + H2O = D-serine + phosphate [RHEA:24873]

Pathway: L-serine biosynthesis (amino-acid biosynthesis) in Pseudolactococcus reticulitermitis.
